Pentose phosphate pathway in Lactobacillus hamsteri DSM 5661 = JCM 6256

Class: Carbohydrate degradation. Proteins placed by automatic annotation (unreviewed entries).

Sub-pathway: D-ribose 5-phosphate from D-ribulose 5-phosphate (non-oxidative stage)
Step 1 of 1: ribose-5-phosphate isomerase (EC 5.3.1.6). Genes: rpiA (FC39_GL000795, A0A0R1YM60)
  aldehydo-D-ribose 5-phosphate = D-ribulose 5-phosphate [RHEA:14657]

Sub-pathway: D-ribulose 5-phosphate from D-glucose 6-phosphate (oxidative stage)
Step 1 of 3: glucose-6-phosphate dehydrogenase (NADP(+)) (EC 1.1.1.49); glucose-6-phosphate dehydrogenase [NAD(P)(+)] (EC 1.1.1.363). Genes: zwf (FC39_GL001545, A0A0R1YG01)
  D-glucose 6-phosphate + NADP(+) = 6-phospho-D-glucono-1,5-lactone + NADPH + H(+) [RHEA:15841]
Step 3 of 3: phosphogluconate dehydrogenase (NADP(+)-dependent, decarboxylating) (EC 1.1.1.44). Genes: FC39_GL000618 (A0A0R1YMP8)
  6-phospho-D-gluconate + NADP(+) = D-ribulose 5-phosphate + CO2 + NADPH [RHEA:10116]
